AGORA2 Microbacterium gubbeenense DSM 15944: genome-scale metabolic model of Microbacterium gubbeenense DSM 15944 (version 2.01)
AGORA2 reconstructs the metabolism of human-associated microbes: drafts from KBase/ModelSEED refined with the DEMETER pipeline (Heinken et al. 2023, PMID 36658342).

The model has 1219 reactions, 1105 metabolites and 705 genes. Metabolites by compartment: cytoplasm 989, extracellular 116.
Reactions are grouped by the subsystem they have in other AGORA2 strains.

Subsystems (reactions, genes):
- Glycerophospholipid metabolism: 128, 17
- Transport, extracellular: 128, 96
- Fatty acid synthesis: 127, 19
- Exchange/demand reaction: 126, 105
- Nucleotide interconversion: 50, 32
- Cell wall biosynthesis: 39, 20
- Valine, leucine, and isoleucine metabolism: 28, 23
- Glycolysis/gluconeogenesis: 28, 39
- Pentose phosphate pathway: 27, 27
- Folate metabolism: 25, 16
- Respiration: 22, 27
- Citric acid cycle: 21, 16
- Arginine and proline metabolism: 20, 18
- Ubiquinone and other terpenoid-quinone biosynthesis: 20, 9
- Methionine and cysteine metabolism: 18, 17
- Peptide metabolism: 18, 5
- Fructose and mannose metabolism: 18, 26
- NAD metabolism: 16, 11
- Pyruvate metabolism: 15, 16
- Glycine, serine, alanine, and threonine metabolism: 15, 21
- Histidine metabolism: 15, 19
- Terpenoid backbone biosynthesis: 15, 7
- Vitamin B2 metabolism: 13, 12
- Starch and sucrose metabolism: 13, 12
- CoA synthesis: 12, 8
- Propanoate metabolism: 12, 21
- Vitamin B12 metabolism: 12, 3
- Aminosugar metabolism: 12, 14
- Purine synthesis: 11, 13
- Pyrimidine catabolism: 11, 8
- Purine catabolism: 10, 7
- Lysine metabolism: 10, 11
- Pyrimidine synthesis: 10, 16
- Phenylalanine metabolism: 10, 11
- Tryptophan metabolism: 9, 9
- Galactose metabolism: 9, 12
- Heme synthesis: 9, 10
- Glyoxylate and dicarboxylate metabolism: 9, 9
- Pentose and glucuronate interconversions: 8, 13
- Fatty acid oxidation: 8, 6
- Urea cycle: 8, 8
- Vitamin B6 metabolism: 7, 7
- Alanine and aspartate metabolism: 7, 11
- Glutamate metabolism: 7, 9
- Tyrosine metabolism: 6, 10
- Butanoate metabolism: 6, 7
- Inositol phosphate metabolism: 5, 4
- Beta-alanine metabolism: 5, 6
- Plant polysaccharide degradation: 5, 5
- Unassigned: 5, 5
- Nucleotide salvage pathway: 4, 4
- Ascorbate and aldarate metabolism: 4, 4
- Cholesterol metabolism: 4, 4
- Thiamine metabolism: 4, 5
- Glutathione metabolism: 3, 6
- ROS detoxification: 3, 4
- Sulfur metabolism: 3, 5
- Biotin metabolism: 2, 2
- Others: 2, 2
- Nucleotide sugar metabolism: 2, 2
- tRNA Charging: 2, 2
- Miscellaneous: 2, 3
- Squalene and cholesterol synthesis: 2, 2
- Lipopolysaccharide biosynthesis: 2, 2
- Bile acid synthesis: 2, 3
- Aminobenzoate degradation: 1, 1
- Methane metabolism: 1, 1
- Tetrahydrobiopterin metabolism: 1, 1
- Benzoate degradation: 1, 1
- O-glycan degradation: 1, 3
- Oxidative phosphorylation: 1, 1
- Vitamin A metabolism: 1, 2
- Lipoate metabolism: 1, 1
- CoA catabolism: 1, 2
- Reactions with no subsystem: 1, 0

Biomass reaction biomass495: 0.0030965 10-Formyltetrahydrofolate + 0.0030965 2-Demethylmenaquinone 8 + 0.0030965 5-Methyltetrahydrofolate + 0.0030965 acyl carrier protein + 0.025011 Peptidoglycan polymer (n subunits) + 0.0030965 Adenosylcobalamin + 0.42793 L-alanine + 0.0030965 S-Adenosyl-L-methionine + 0.2467 L-arginine + 0.20083 L-asparagine + 0.20083 L-aspartate + 40.1102 ATP + 0.0030965 calcium(2+) + 0.0030965 Chloride + 0.010648 cardiolipin (tetraoctadecanoyl, n-C18:0) + 0.010648 cardiolipin (14-methyl-hexadecanoyl, anteiso-C17) + 0.010648 cardiolipin (15-methyl-hexadecanoyl, iso-C17) + 0.0030965 Coenzyme A + 0.0030965 Co2+ + 0.084104 CTP + 0.0030965 Cu2+ + 0.076146 L-cysteine + 0.010205 dATP + 0.02183 dCTP + 0.02183 dGTP + DNA replication + 0.010205 dTTP + 0.0030965 Flavin adenine dinucleotide oxidized + 0.0030965 Fe2+ + 0.0030965 Fe3+ + 0.21909 L-glutamine + 0.21909 L-glutamate + 0.50987 Glycine + 0.001806 glycerol teichoic acid (n=45), linked, unsubstituted + 0.001806 glycerol teichoic acid (n=45), linked, D-ala substituted + 0.001806 glycerol teichoic acid (n=45), linked, glucose substituted + 0.0030965 Reduced glutathione + 0.13541 GTP + 35.5403 Water + 0.079264 L-histidine + 0.2418 L-isoleucine + 0.0030965 potassium + 0.37539 L-leucine + 0.28544 L-lysine + 0.1278 L-methionine + 0.0030965 magnesium + 0.0030965 Mn2+ + 0.0030965 Menaquinone 8 + 0.0030965 Nicotinamide adenine dinucleotide + 0.0030965 Nicotinamide adenine dinucleotide phosphate + 0.010648 phosphatidylethanolamine (dioctadecanoyl, n-C18:0) + 0.010648 Phosphatidylethanolamine (14-methyl-hexadecanoyl, anteiso-C17) + 0.010648 Phosphatidylethanolamine (15-methyl-hexadecanoyl, iso-C17) + 0.010648 Phosphatidylglycerol (dioctadecanoyl, n-C18:0) + 0.010648 Phosphatidylglycerol (14-methyl-hexadecanoyl, anteiso-C17) + 0.010648 Phosphatidylglycerol (15-methyl-hexadecanoyl, iso-C17) + 0.15452 L-phenylalanine + 0.0030965 Protoheme + 0.18435 L-proline + Protein biosynthesis + 0.0030965 Putrescine + 0.0030965 Pyridoxal 5-phosphate + 0.0030965 Ubiquinone-8 + 0.0030965 Riboflavin + RNA transcription + 0.17946 L-serine + 0.0030965 Siroheme + 0.0030965 sulfate + 0.0030965 Spermidine + 0.001885 minor teichoic acid (acetylgalactosamine glucose phosphate, n=30) + 0.0030965 5,6,7,8-Tetrahydrofolate + 0.0030965 Thiamine diphosphate + 0.21107 L-threonine + 0.047202 L-tryptophan + 0.12068 L-tyrosine + 0.025011 Undecaprenyl diphosphate + 0.001806 UDP-D-glucuronate + 0.090832 UTP + 0.35223 L-valine + 0.0030965 Zinc => 0.025011 Peptidoglycan polymer (n-1 subunits) + 40 ADP + 0.0030965 apoprotein + Produced biomass + 0.0030965 Cobinamide + 0.0030965 5,6-Dimethylbenzimidazole + 40 proton + 39.9969 hydrogenphosphate + 0.48459 Diphosphate